Organism: Mus musculus (translated from human by orthology)
Evidence: text mining, prediction, high-throughput screens or automatic expansion of pathway diagrams; not curated as such by hand

Text-mined or predicted regulation:
Fos (Protein c-Fos) regulates transcription of [this gene product] [PAZAR, DoRothEA confidence D; PMID 20139302]
Transcription factors without a cited paper, each regulates transcription of [this gene product]: Cebpa, Ctcf, E2f1, Esr1, Ets1, Foxa1, Gata3, Hnf4a, Tfap2c [PAZAR, DoRothEA confidence D]; Nfya, Tead2 [ReMap, DoRothEA confidence D]

Target: Akr1d1
Identifier: Q8VCX1
Protein name: Aldo-keto reductase family 1 member D1